MapMan bin: Nucleotide metabolism > pyrimidines > phosphotransfers > uridylate kinase
Species: Oryza sativa ssp. indica
Database: MapMan bin assignment (PLAZA 5.0)
Identifier: 6.2.3.1
Parent bin: Nucleotide metabolism > pyrimidines > phosphotransfers

Genes assigned to this bin (2):
- OsR498G0611491500.01
- OsR498G0714785000.01
